Organism: Sorghum bicolor
Source: MapMan bin assignment (PLAZA 5.0)

Genes assigned to this bin (8):
- LOC8060711 (folate-biopterin transporter 1, chloroplastic)
- LOC8085077 (probable folate-biopterin transporter 7)
- LOC8055991 (probable folate-biopterin transporter 6)
- LOC8061177 (folate-biopterin transporter 1, chloroplastic)
- LOC8060209 (probable folate-biopterin transporter 2)
- LOC8059728 (probable folate-biopterin transporter 8, chloroplastic)
- LOC8065431 (probable folate-biopterin transporter 2)
- LOC8078778 (probable folate-biopterin transporter 4)

MapMan bin: Solute transport > carrier-mediated transport > MFS superfamily > small solute transporter (BT1)
Identifier: 24.2.2.5
Parent bin: Solute transport > carrier-mediated transport > MFS superfamily
